Pathway: Glycosphingolipid biosynthesis - globo and isoglobo series - Puccinia striiformis f. sp. tritici (wheat yellow rust fungus)
KEGG pathway pstr00603
Organism: Puccinia striiformis f. sp. tritici (wheat yellow rust fungus) (Eukaryotes > Fungi > Basidiomycetes > Pucciniomycetes)
Derived from the reference map by orthology, which does not show that the pathway is active here.
Class: Metabolism > Glycan biosynthesis and metabolism

Reactions:
Globotriaosylceramide => Lactosylceramide. H2O + Globotriaosylceramide <=> D-Galactose + Lactosylceramide (R05961, EC 3.2.1.22). Catalysed by alpha-galactosidase: Pst134EA_007790, Pst134EA_009264, Pst134EA_019676, Pst134EA_019691, Pst134EA_019693.
Globoside => Globotriaosylceramide. H2O + Globoside <=> N-Acetyl-D-galactosamine + Globotriaosylceramide (R05963, EC 3.2.1.52). Catalysed by hexosaminidase: Pst134EA_011485.
